Flagellar assembly - Hyphomonadaceae bacterium UKL13-1
KEGG pathway hbc02040
Organism: Hyphomonadaceae bacterium UKL13-1 (Prokaryotes > Bacteria > Alphaproteobacteria > unclassified Hyphomonadaceae)
The steps and any description are KEGG's general ones. This genome's genes are matched to them by orthology.
Class: Cellular Processes > Cell motility

Genes:
* AEM38_09300: hypothetical protein [K02408]
* AEM38_02285: hypothetical protein [K02409]
* AEM38_02280: flagellar motor switch protein FliG [K02410]
* AEM38_02275: hypothetical protein [K02411]
* fliI (AEM38_13350): ATP synthase [K02412; EC 7.4.2.8]
* AEM38_13345: hypothetical protein [K02413]
* AEM38_02300: hypothetical protein [K02414]
* AEM38_09345: hypothetical protein [K02415]
* AEM38_09340: flagellar motor switch protein FliM [K02416]
* AEM38_02270: flagellar motor switch protein FliN [K02417]
* AEM38_07190: surface presentation of antigens (spoa) protein [K02417]
* AEM38_09315: hypothetical protein [K02418]
* AEM38_09320: flagellar biosynthesis protein flip [K02419]
* AEM38_04195: flagellar biosynthesis protein FliQ [K02420]
* AEM38_04190: hypothetical protein [K02421]
* flhA (AEM38_02260): flagellar biosynthesis protein FlhA [K02400]
* AEM38_04185: hypothetical protein [K02401]
* AEM38_09360: hypothetical protein [K02386]
* AEM38_09310: hypothetical protein [K02387]
* AEM38_09305: flagellar basal-body rod protein FlgC [K02388]
* AEM38_02295: hypothetical protein [K02389]
* AEM38_02290: hypothetical protein [K02390]
* AEM38_09350: hypothetical protein [K02391]
* flgG (AEM38_09355): flagellar basal body rod protein FlgG [K02392]
* AEM38_09365: hypothetical protein [K02393]
* flgI (AEM38_09380): flagellar basal body P-ring biosynthesis protein FlgA [K02394]
* AEM38_09385: hypothetical protein [K02395]
* AEM38_02305: hypothetical protein [K02396]
* AEM38_02310: hypothetical protein [K02397]
* AEM38_01320: flagellin [K02406]
* AEM38_02170: hypothetical protein [K02406]
* AEM38_02180: hypothetical protein [K02406]
* AEM38_02185: flagellin [K02406]
* AEM38_02190: flagellin [K02406]
* AEM38_02195: flagellin [K02406]
* AEM38_02200: flagellin [K02406]
* AEM38_13315: flagellin [K02406]
* AEM38_13320: flagellin [K02406]
* AEM38_10980: flagellin [K02406]
* AEM38_10985: hypothetical protein [K02406]
* AEM38_10990: flagellin [K02406]
* AEM38_10995: flagellin [K02406]
* AEM38_00775: flagellin [K02406]
* AEM38_16130: flagellar motor protein MotA [K02556]
* AEM38_07410: chemotaxis protein MotB [K02557]
* AEM38_11480: RNA polymerase sigma factor RpoD [K03086]
* AEM38_15630: RNA polymerase sigma54 factor [K03092]
* AEM38_02265: ATPase AAA [K10943]
